L-homocysteine biosynthesis in Ectopseudomonas chengduensis

Class: Amino-acid biosynthesis. Proteins placed by automatic annotation (unreviewed entries).

Sub-pathway: L-homocysteine from S-adenosyl-L-homocysteine
Step 1 of 1: adenosylhomocysteinase (EC 3.13.2.1). Genes: ahcY (SAMN05216576_101639, A0A1G6JBM8)
  S-adenosyl-L-homocysteine + H2O = L-homocysteine + adenosine [RHEA:21708]
